Tetrahydrofolate interconversion in Neptunomonas qingdaonensis

Class: One-carbon metabolism. Proteins placed by automatic annotation (unreviewed entries).

Member: glycine hydroxymethyltransferase (EC 2.1.2.1). Genes: glyA (SAMN05216175_101454, A0A1I2M856), glyA (SAMN05216175_10374, A0A1I2NXZ2), glyA (SAMN05216175_104188, A0A1I2Q4X4)
  (6R)-5,10-methylene-5,6,7,8-tetrahydrofolate + glycine + H2O = (6S)-5,6,7,8-tetrahydrofolate + L-serine [RHEA:15481]
Member: formate--tetrahydrofolate ligase (EC 6.3.4.3). Genes: fhs (SAMN05216175_101178, A0A1I2LRS8)
  (6S)-5,6,7,8-tetrahydrofolate + formate + ATP = (6R)-10-formyltetrahydrofolate + ADP + phosphate [RHEA:20221]
Member: methylenetetrahydrofolate dehydrogenase (NADP(+)) (EC 1.5.1.5); methenyltetrahydrofolate cyclohydrolase (EC 3.5.4.9). Genes: folD (SAMN05216175_104139, A0A1I2Q6F5), folD (SAMN05216175_109119, A0A1I2T7H4)
  (6R)-5,10-methylene-5,6,7,8-tetrahydrofolate + NADP(+) = (6R)-5,10-methenyltetrahydrofolate + NADPH [RHEA:22812]
  (6R)-5,10-methenyltetrahydrofolate + H2O = (6R)-10-formyltetrahydrofolate + H(+) [RHEA:23700]
Member: methenyltetrahydrofolate cyclohydrolase (EC 3.5.4.9); methylenetetrahydrofolate dehydrogenase (NADP(+)) (EC 1.5.1.5). Genes: folD (SAMN05216175_101184, A0A1I2LVB3)
  (6R)-5,10-methenyltetrahydrofolate + H2O = (6R)-10-formyltetrahydrofolate + H(+) [RHEA:23700]
  (6R)-5,10-methylene-5,6,7,8-tetrahydrofolate + NADP(+) = (6R)-5,10-methenyltetrahydrofolate + NADPH [RHEA:22812]
